Hexose metabolism in Sylvietta virens

Class: Carbohydrate metabolism. Proteins placed by automatic annotation (unreviewed entries).

Member: aldose 1-epimerase (EC 5.1.3.3). Genes: Galm (SYLVIR_R09264, A0A7L0L280)
  alpha-D-glucose = beta-D-glucose [RHEA:10264]
  alpha-D-galactose = beta-D-galactose [RHEA:28675]
Member: hexokinase (EC 2.7.1.1); glucokinase (EC 2.7.1.2). Genes: Hk3 (SYLVIR_R03273, A0A7L0L1Q7)
  D-glucose + ATP = D-glucose 6-phosphate + ADP + H(+) [RHEA:17825]
  a D-hexose + ATP = a D-hexose 6-phosphate + ADP + H(+) [RHEA:22740]
Member: hexokinase (EC 2.7.1.1); glucokinase (EC 2.7.1.2). Genes: Hk1_1 (SYLVIR_R07294, A0A7L0L3K2), Hk1_0 (SYLVIR_R07287, A0A7L0L4C6)
  D-glucose + ATP = D-glucose 6-phosphate + ADP + H(+) [RHEA:17825]
  a D-hexose + ATP = a D-hexose 6-phosphate + ADP + H(+) [RHEA:22740]
  D-fructose + ATP = D-fructose 6-phosphate + ADP + H(+) [RHEA:16125]
Member: hexokinase (EC 2.7.1.1); glucokinase (EC 2.7.1.2). Genes: Gck (SYLVIR_R11354, A0A7L0LLP1)
  D-glucose + ATP = D-glucose 6-phosphate + ADP + H(+) [RHEA:17825]
  a D-hexose + ATP = a D-hexose 6-phosphate + ADP + H(+) [RHEA:22740]
  D-fructose + ATP = D-fructose 6-phosphate + ADP + H(+) [RHEA:16125]
  D-mannose + ATP = D-mannose 6-phosphate + ADP + H(+) [RHEA:11028]
